Organism: Martelella mediterranea DSM 17316. Proteins placed by automatic annotation (unreviewed entries).

Sub-pathway: 2-hydroxy-3-oxobutyl phosphate from D-ribulose 5-phosphate
Step 1 of 1: 3,4-dihydroxy-2-butanone-4-phosphate synthase (EC 4.1.99.12); GTP cyclohydrolase II (EC 3.5.4.25). Genes: ribBA (Mame_04126, A0A1U9Z6T3)
  D-ribulose 5-phosphate = (2S)-2-hydroxy-3-oxobutyl phosphate + formate + H(+) [RHEA:18457]
  GTP + 4 H2O = 2,5-diamino-6-hydroxy-4-(5-phosphoribosylamino)-pyrimidine + formate + 2 phosphate + 3 H(+) [RHEA:23704]

Sub-pathway: 5-amino-6-(D-ribitylamino)uracil from GTP
Step 1 of 4: GTP cyclohydrolase II (EC 3.5.4.25). Genes: ribA (Mame_03147, A0A1U9Z433)
  GTP + 4 H2O = 2,5-diamino-6-hydroxy-4-(5-phosphoribosylamino)-pyrimidine + formate + 2 phosphate + 3 H(+) [RHEA:23704]
Step 2 of 4: diaminohydroxyphosphoribosylaminopyrimidine deaminase (EC 3.5.4.26); 5-amino-6-(5-phosphoribosylamino)uracil reductase (EC 1.1.1.193). Genes: ribD_2 (Mame_04127, A0A1U9Z6X4)
  2,5-diamino-6-hydroxy-4-(5-phosphoribosylamino)-pyrimidine + H2O + H(+) = 5-amino-6-(5-phospho-D-ribosylamino)uracil + NH4(+) [RHEA:21868]
  5-amino-6-(5-phospho-D-ribitylamino)uracil + NADP(+) = 5-amino-6-(5-phospho-D-ribosylamino)uracil + NADPH + H(+) [RHEA:17845]

Sub-pathway: riboflavin from 2-hydroxy-3-oxobutyl phosphate and 5-amino-6-(D-ribitylamino)uracil
Step 1 of 2: 6,7-dimethyl-8-ribityllumazine synthase (EC 2.5.1.78). Genes: ribH (Mame_04125, A0A1U9Z793)
  (2S)-2-hydroxy-3-oxobutyl phosphate + 5-amino-6-(D-ribitylamino)uracil = 6,7-dimethyl-8-(1-D-ribityl)lumazine + phosphate + 2 H2O + H(+) [RHEA:26152]

Pathway: riboflavin biosynthesis (cofactor biosynthesis) in Martelella mediterranea DSM 17316.
